Gut microbiome atlas model msp_1428: Purine metabolism
Organism: unclassified Lachnospiraceae (metagenomic species pangenome msp_1428)
38 reactions.
The model file names no subsystems; reactions are grouped by the subsystem or pathway that their identifiers have in BiGG, VMH, KEGG or MetaCyc, so a group may be only a fragment of its pathway.

1. ATP phosphohydrolase (protein-secreting), EC 3.6.1.3, 3.6.1.5, 3.6.1.8, 3.6.1.15, 3.6.3.1, 3.6.3.2, 3.6.3.3, 3.6.3.4, 3.6.3.5, 3.6.3.6, 3.6.3.7, 3.6.3.8, 3.6.3.9, 3.6.3.10, 3.6.3.11, 3.6.3.12, 3.6.3.14, 3.6.3.15, 3.6.3.16, 3.6.3.17, 3.6.3.18, 3.6.3.19, 3.6.3.20, 3.6.3.21, 3.6.3.22, 3.6.3.23, 3.6.3.24, 3.6.3.25, 3.6.3.26, 3.6.3.27, 3.6.3.28, 3.6.3.29, 3.6.3.30, 3.6.3.31, 3.6.3.32, 3.6.3.33, 3.6.3.34, 3.6.3.35, 3.6.3.36, 3.6.3.37, 3.6.3.38, 3.6.3.39, 3.6.3.40, 3.6.3.41, 3.6.3.42, 3.6.3.43, 3.6.3.44, 3.6.3.46, 3.6.3.47, 3.6.3.48, 3.6.3.49, 3.6.3.50, 3.6.3.51, 3.6.3.52, 3.6.3.53, 3.6.4.1, 3.6.4.2, 3.6.4.3, 3.6.4.4, 3.6.4.5, 3.6.4.6, 3.6.4.7, 3.6.4.8, 3.6.4.9, 3.6.4.10, 3.6.4.11, 3.6.1.-
   H2O + ATP => ADP + Phosphate + H+  (cytosol)

2. ATP:AMP phosphotransferase, EC 2.7.4.3
   ATP + AMP <=> 2 ADP  (cytosol)

3. ATP:carbamate phosphotransferase, EC 2.7.2.2
   ATP + CO2 + NH3 <=> ADP + H+ + Carbamoylphosphate  (cytosol)

4. Guanosine 5'-triphosphate pyrophosphohydrolase, EC 3.6.1.8, 3.6.1.19
   H2O + GTP => PPi + GMP  (cytosol)

5. ATP:(d)GMP phosphotransferase, EC 2.7.4.8
   ATP + GMP <=> ADP + GDP  (cytosol)

6. ATP:GTP 3'-pyrophosphotransferase, EC 2.7.6.5
   ATP + GTP => AMP + Guanosine 5'-triphosphate,3'-diphosphate  (cytosol)

7. Guanosine 3'-diphosphate 5'-triphosphate 5'-phosphohydrolase, EC 3.6.1.11, 3.6.1.40
   H2O + Guanosine 5'-triphosphate,3'-diphosphate => Phosphate + H+ + Guanosine 3',5'-bis(diphosphate)  (cytosol)

8. Guanosine-3',5'-bis(diphosphate) 3'-pyrophosphohydrolase, EC 3.1.7.2
   H2O + Guanosine 3',5'-bis(diphosphate) => PPi + GDP  (cytosol)

9. GTP:pyruvate O2-phosphotransferase, EC 2.7.1.40
   GDP + Phosphoenolpyruvate => Pyruvate + GTP  (cytosol)

10. Inosine 5'-triphosphate pyrophosphohydrolase, EC 3.6.1.8, 3.6.1.19
   H2O + ITP => PPi + IMP  (cytosol)

11. IMP:NAD+ oxidoreductase, EC 1.1.1.205
   H2O + NAD + IMP <=> NADH + H+ + XMP  (cytosol)

12. Xanthosine-5'-phosphate:L-glutamine amido-ligase (AMP-forming), EC 6.3.5.2
   H2O + ATP + L-Glutamine + XMP => PPi + AMP + L-Glutamate + H+ + GMP  (cytosol)

13. IMP:L-aspartate ligase (GDP-forming), EC 6.3.4.4
   GTP + L-Aspartate + IMP <=> Phosphate + GDP + 2 H+ + Adenylosuccinate  (cytosol)

14. N6-(1,2-Dicarboxyethyl)AMP AMP-lyase, EC 4.3.2.2
   Adenylosuccinate <=> AMP + Fumarate  (cytosol)

15. 1-(5'-Phosphoribosyl)-5-amino-4-(N-succinocarboxamide)-imidazole, EC 4.3.2.2
   SAICAR <=> Fumarate + AICAR  (cytosol)

16. 5-Phosphoribosylamine:pyrophosphate phosphoribosyltransferase, EC 2.4.2.14
   H2O + L-Glutamine + PRPP => PPi + L-Glutamate + 5-Phosphoribosylamine  (cytosol)

17. 5-Phospho-D-ribosylamine:glycine ligase (ADP-forming), EC 6.3.4.13
   ATP + Glycine + 5-Phosphoribosylamine => ADP + Phosphate + H+ + GAR  (cytosol)

18. 10-Formyltetrahydrofolate:5'-phosphoribosylglycinamide, EC 2.1.2.2
   10-Formyltetrahydrofolate + GAR => H+ + Tetrahydrofolate + N-Formyl-GAR  (cytosol)

19. 5'-Phosphoribosylformylglycinamide:L-glutamine amido-ligase, EC 6.3.5.3
   H2O + ATP + L-Glutamine + N-Formyl-GAR => ADP + Phosphate + L-Glutamate + H+ + 5'-Phosphoribosylformylglycinamidine  (cytosol)

20. 2-(Formamido)-N1-(5-phosphoribosyl)acetamidine cyclo-ligase, EC 6.3.3.1
   ATP + 5'-Phosphoribosylformylglycinamidine <=> ADP + Phosphate + H+ + AIR  (cytosol)

21. Adenosine aminohydrolase, EC 3.5.4.4
   H2O + H+ + Adenosine => NH3 + Inosine  (cytosol)

22. dGTP triphosphohydrolase, EC 3.1.5.1
   H+ + Deoxyguanosine + Triphosphate => H2O + dGTP  (cytosol)

23. 2'-Deoxyguanosine 5'-triphosphate pyrophosphohydrolase, EC 3.6.1.19
   H2O + dGTP => PPi + dGMP  (cytosol)

24. ATP:(d)GMP phosphotransferase, EC 2.7.4.12, 2.7.4.8
   ATP + dGMP <=> ADP + dGDP  (cytosol)

25. dATP:pyruvate O2-phosphotransferase, EC 2.7.1.40
   Phosphoenolpyruvate + dGDP => Pyruvate + dGTP  (cytosol)

26. Deoxyguanosine:orthophosphate ribosyltransferase, EC 2.4.2.1, 2.4.2.4
   Phosphate + H+ + Deoxyguanosine <=> Guanine + deoxyribose-1-phosphate  (cytosol)

27. GMP:pyrophosphate phosphoribosyltransferase, EC 2.4.2.7, 2.4.2.8, 2.4.2.22
   PRPP + Guanine => PPi + GMP  (cytosol)

28. guanosine:orthophosphate ribosyltransferase, EC 2.4.2.1, 2.4.2.15
   Phosphate + H+ + Guanosine <=> Guanine + Ribose 1-phosphate  (cytosol)

29. Deoxyadenosine:orthophosphate ribosyltransferase, EC 2.4.2.1, 2.4.2.4
   Phosphate + H+ + Deoxyadenosine <=> Adenine + deoxyribose-1-phosphate  (cytosol)

30. AMP:pyrophosphate phosphoribosyltransferase, EC 2.4.2.7, 2.4.2.8
   PRPP + Adenine => PPi + AMP  (cytosol)

31. XMP:pyrophosphate phosphoribosyltransferase, EC 2.4.2.22, 2.4.2.8
   PRPP + XAN => PPi + XMP  (cytosol)

32. Deoxyadenosine aminohydrolase, EC 3.5.4.4
   H2O + H+ + Deoxyadenosine => NH3 + Deoxyinosine  (cytosol)

33. XTP pyrophosphohydrolase, EC 3.6.1.19
   H2O + XTP => PPi + XMP  (cytosol)

34. 2'-Deoxyinosine-5'-triphosphate pyrophosphohydrolase, EC 3.6.1.19
   H2O + dITP => PPi + dIMP  (cytosol)

35. 1-(5-Phosphoribosyl)-5-amino-4-carboxyimidazole:L-aspartate ligase, EC 6.3.2.6
   ATP + L-Aspartate + 5'-Phosphoribosyl-4-carboxy-5-aminoimidazole => ADP + Phosphate + 2 H+ + SAICAR  (cytosol)

36. Ribonucleotide reductase: GTP, EC 1.17.4.2
   GTP + trdrd => H2O + dGTP + trdox  (cytosol)

37. (S)-Ureidoglycolate:NAD+ oxidoreductase, EC 1.1.1.154
   NADH + H+ + Oxalurate => NAD + Ureidoglycolate  (cytosol)

38. (S)-Ureidoglycolate:NADP+ oxidoreductase, EC 1.1.1.154
   NADP + Ureidoglycolate <=> NADPH + H+ + Oxalurate  (cytosol)